L-lysine degradation via saccharopine pathway in Kaistella flava (ex Peng et al. 2021)

Class: Amino-acid degradation. Proteins placed by automatic annotation (unreviewed entries).

Sub-pathway: glutaryl-CoA from L-lysine
Step 6 of 6: dihydrolipoyllysine-residue succinyltransferase (EC 2.3.1.61). Genes: odhB (Q73A0000_06535, A0A7M2Y9M1)
  N(6)-[(R)-dihydrolipoyl]-L-lysyl-[protein] + succinyl-CoA = N(6)-[(R)-S(8)-succinyldihydrolipoyl]-L-lysyl-[protein] + CoA [RHEA:15213]
